KBase model GCF_001412615.1: Lipopolysaccharide Biosynthesis / Recycling
Organism: Pyrodictium delaneyi
10 reactions.
The model file names no subsystems; reactions are grouped by the subsystem or pathway that their identifiers have in BiGG, VMH, KEGG or MetaCyc, so a group may be only a fragment of its pathway.

1. LPS heptose kinase I (LPS core synthesis) (rxn08708_c0)
   ATP + heptosyl-heptosyl-kdo2-lipidA -> ADP + 4 H+ + phospho-heptosyl-heptosyl-kdo2-lipidA  (cytosol)

2. heptosyltransferase III (LPS core synthesis) (rxn08712_c0)
   ADP-L-glycero-D-manno-heptose + phospho-heptosyl-heptosyl-kdo2-lipidA -> ADP + heptosyl-phospho-heptosyl-heptosyl-kdo2-lipidA  (cytosol)

3. LPS heptose kinase II (LPS core synthesis) (rxn08709_c0)
   ATP + heptosyl-phospho-heptosyl-heptosyl-kdo2-lipidA -> ADP + H+ + phospho-heptosyl-phospho-heptosyl-heptosyl-kdo2-lipidA  (cytosol)

4. 3-deoxy-D-manno-octulosonic acid transferase III (LPS core biosynthesis) (rxn08954_c0)
   CMP-KDO + phospho-heptosyl-phospho-heptosyl-heptosyl-kdo2-lipidA -> CMP + H+ + kdo-phospho-heptosyl-phospho-heptosyl-heptosyl-kdo2-lipidA  (cytosol)

5. rhamnosyltransferase I (LPS core biosynthesis) (rxn09225_c0)
   4 H+ + dTDP-rhamnose + kdo-phospho-heptosyl-phospho-heptosyl-heptosyl-kdo2-lipidA -> dTDP + inner core oligosaccharide lipid A  (cytosol)

6. glucosyltransferase I (LPS core synthesis) (rxn08618_c0)
   UDP-glucose + inner core oligosaccharide lipid A -> UDP + 4 H+ + glucosyl-inner core oligosaccharide lipid A  (cytosol)

7. galactosyltransferase I (LPS core synthesis) (rxn08583_c0)
   UDP-glucose + glucosyl-inner core oligosaccharide lipid A -> UDP + galactosyl-glucosyl-inner core oligosaccharide lipid A  (cytosol)

8. glucosyltransferase II (LPS core synthesis) (rxn08619_c0)
   UDP-glucose + galactosyl-glucosyl-inner core oligosaccharide lipid A -> UDP + glucosyl-galactosyl-glucosyl-inner core oligosaccharide lipid A  (cytosol)

9. glucosyltransferase III (LPS core synthesis) (rxn08620_c0)
   UDP-glucose + glucosyl-galactosyl-glucosyl-inner core oligosaccharide lipid A -> UDP + glucosyl-glucosyl-galactosyl-glucosyl-inner core oligosaccharide lipid A  (cytosol)

10. heptosyltransferase IV (LPS core synthesis) (rxn08713_c0)
   ADP-L-glycero-D-manno-heptose + glucosyl-glucosyl-galactosyl-glucosyl-inner core oligosaccharide lipid A -> ADP + core oligosaccharide lipid A  (cytosol)